Cholesterol metabolism in Paeniclostridium sordellii W2975
Subsystem of AGORA2 Paeniclostridium sordellii W2975, a genome-scale metabolic model of Paeniclostridium sordellii W2975, version 2.01. It holds 4 reactions and 5 genes.
Reactions are grouped by the subsystem they have in other AGORA2 strains.

1. Dimethylallyltranstransferase, EC 2.5.1.1
   Dimethylallyl diphosphate + Isopentenyl diphosphate → Geranyl diphosphate + Diphosphate  (cytoplasm)
   Genes: Paeniclostridium_sordellii_W2975__.RAST.CDS.1943 and unknown genes

2. Geranyltranstransferase, EC 2.5.1.10
   Geranyl diphosphate + Isopentenyl diphosphate → Farnesyl diphosphate + Diphosphate  (cytoplasm)
   Genes: unknown genes and Paeniclostridium_sordellii_W2975__.RAST.CDS.1943

3. Farnesyltranstransferase, EC 2.5.1.29
   Farnesyl diphosphate + Isopentenyl diphosphate → 2-trans,6-trans,10-trans-geranylgeranyl diphosphate(3-) + Diphosphate  (cytoplasm)
   Genes: Paeniclostridium_sordellii_W2975__.RAST.CDS.2864 or Paeniclostridium_sordellii_W2975__.RAST.CDS.2785

4. Farnesyltranstransferase (Trans, Trans, Cis-Geranylgeranyl Diphosphate-Generating), EC 2.5.1.-
   Farnesyl diphosphate + Isopentenyl diphosphate → Diphosphate + trans,trans,cis-Geranylgeranyl diphosphate  (cytoplasm)
   Genes: Paeniclostridium_sordellii_W2975__.RAST.CDS.2084 or Paeniclostridium_sordellii_W2975__.RAST.CDS.2614